Murein Biosynthesis in Ectothiorhodospira haloalkaliphila ATCC 51935
Subsystem of EMBL GEMs Ectothiorhodospira haloalkaliphila ATCC 51935, a genome-scale metabolic model of Ectothiorhodospira haloalkaliphila ATCC 51935. It holds 11 reactions and 8 genes.
The model file names no subsystems; reactions are grouped by the subsystem or pathway that their identifiers have in BiGG, VMH, KEGG or MetaCyc, so a group may be only a fragment of its pathway.

- H2O + Two linked disacharide pentapeptide and tripeptide murein units (uncrosslinked, middle of chain) => D-Alanine + Two linked disacharide tetrapeptide and tripeptide murein units (uncrosslinked, middle of chain) in the periplasm. Murein D,D-carboxypeptidase (murein5p3p) (periplasm) (EC 3.4.16.4), encoded by WP_025280728.1 or WP_025282357.1.
- 2 Undecaprenyl-diphospho-N-acetylmuramoyl-(N-acetylglucosamine)-L-ala-D-glu-meso-2,6-diaminopimeloyl-D-ala-D-ala [cytosol] => 2 H+ [cytosol] + 2 Undecaprenyl diphosphate [cytosol] + Two linked disacharide pentapeptide murein units (uncrosslinked, middle of chain) [periplasm]. Murein polymerizing transglycosylase, encoded by WP_026623584.1 or WP_084306696.1 or WP_084306987.1 or (WP_025282996.1 and WP_026623584.1) or (WP_025282996.1 and WP_084306696.1).
- Two linked disacharide pentapeptide murein units (uncrosslinked, middle of chain) => D-Alanine + Two disacharide linked murein units, pentapeptide crosslinked tetrapeptide (A2pm->D-ala) (middle of chain) in the periplasm. Murein crosslinking transpeptidase 1A:(A2pm->D-ala) (periplasm), encoded by WP_025280605.1 or WP_025280724.1 or WP_026623584.1 or WP_084306696.1 or WP_084306987.1.
- H2O + Two disacharide linked murein units, pentapeptide crosslinked tetrapeptide (A2pm->D-ala) (middle of chain) => D-Alanine + Two disacharide linked murein units, tetrapeptide corsslinked tetrapeptide (A2pm->D-ala) (middle of chain) in the periplasm. Murein D,D-carboxypeptidase (murein5px4p) (periplasm) (EC 3.4.16.4), encoded by WP_025280728.1 or WP_025282357.1.
- Two linked disacharide pentapeptide murein units (uncrosslinked, middle of chain) => D-Alanyl-D-alanine + Two disacharide linked murein units, pentapeptide corsslinked tripeptide (A2pm->A2pm) (middle of chain) in the periplasm. Murein crosslinking transpeptidase 1B:(A2pm->A2pm) (periplasm), encoded by WP_026623584.1 or WP_084306696.1 or WP_084306987.1.
- H2O + Two disacharide linked murein units, pentapeptide corsslinked tripeptide (A2pm->A2pm) (middle of chain) => D-Alanyl-D-alanine + Two disacharide linked murein units, tripeptide crosslinked tripeptide (A2pm->A2pm) (middle of chain) in the periplasm. Murein L,D-carboxypeptidase (murein5px3p) (periplasm) (EC 3.4.17.13), no gene assigned.
- H2O + Two linked disacharide pentapeptide murein units (uncrosslinked, middle of chain) => D-Alanine + Two linked disacharide pentapeptide and tetrapeptide murein units (uncrosslinked, middle of chain) in the periplasm. Murein D,D-carboxypeptidase (murein5p5p) (periplasm) (EC 3.4.16.4), encoded by WP_025280728.1 or WP_025282357.1.
- H2O + Two linked disacharide pentapeptide and tetrapeptide murein units (uncrosslinked, middle of chain) => D-Alanine + Two linked disacharide tetrapeptide murein units (uncrosslinked, middle of chain) in the periplasm. Murein D,D-carboxypeptidase (murein5p4p) (periplasm) (EC 3.4.16.4), encoded by WP_025280728.1 or WP_025282357.1.
- Undecaprenyl-diphospho-N-acetylmuramoyl-(N-acetylglucosamine)-L-ala-D-glu-meso-2,6-diaminopimeloyl-D-ala-D-ala [cytosol] + Two linked disacharide pentapeptide murein units (uncrosslinked, middle of chain) [periplasm] => H+ [cytosol] + Undecaprenyl diphosphate [cytosol] + Three linked disacharide pentapeptide murein units (uncrosslinked, middle of chain) [periplasm]. Murein polymerizing transglycosylase 2 (three linked units), encoded by WP_026623584.1 or WP_084306696.1 or WP_084306987.1 or (WP_025282996.1 and WP_026623584.1) or (WP_025282996.1 and WP_084306696.1).
- Three linked disacharide pentapeptide murein units (uncrosslinked, middle of chain) => 2 D-Alanine + Three disacharide linked murein units (pentapeptide crosslinked tetrapeptide (A2pm->D-ala) tetrapeptide corsslinked tetrapeptide (A2pm->D-ala)) (middle of chain) in the periplasm. Murein crosslinking transpeptidase 1A:(A2pm->D-ala) (periplasm), encoded by WP_025280605.1 or WP_025280724.1 or WP_026623584.1 or WP_084306696.1 or WP_084306987.1.
- H2O + Three disacharide linked murein units (pentapeptide crosslinked tetrapeptide (A2pm->D-ala) tetrapeptide corsslinked tetrapeptide (A2pm->D-ala)) (middle of chain) => D-Alanine + Three disacharide linked murein units (tetrapeptide crosslinked tetrapeptide (A2pm->D-ala) & tetrapeptide corsslinked tetrapeptide (A2pm->D-ala)) (middle of chain) in the periplasm. Murein D,D-carboxypeptidase (murein5px4px4p) (periplasm) (EC 3.4.16.4), encoded by WP_025280728.1 or WP_025282357.1.